Peptidoglycan biosynthesis in Ewingella americana

Class: Cell wall biogenesis. Proteins placed by automatic annotation (unreviewed entries).

Member: D-alanine--D-alanine ligase (EC 6.3.2.4). Genes: ddl (EAH77_11685, A0A502GKP1), ddl (EAH77_03240, A0A502GPN2)
  2 D-alanine + ATP = D-alanyl-D-alanine + ADP + phosphate + H(+) [RHEA:11224]
Member: UDP-N-acetylmuramate dehydrogenase (EC 1.3.1.98). Genes: murB (EAH77_24715, A0A502FVC8)
  UDP-N-acetyl-alpha-D-muramate + NADP(+) = UDP-N-acetyl-3-O-(1-carboxyvinyl)-alpha-D-glucosamine + NADPH + H(+) [RHEA:12248]
Member: glutamate racemase (EC 5.1.1.3). Genes: murI (EAH77_20885, A0A502G5W6)
  L-glutamate = D-glutamate [RHEA:12813]
Member: UDP-N-acetylmuramoyl-L-alanine--D-glutamate ligase (EC 6.3.2.9). Genes: murD (EAH77_11665, A0A502GIT1)
  UDP-N-acetyl-alpha-D-muramoyl-L-alanine + D-glutamate + ATP = UDP-N-acetyl-alpha-D-muramoyl-L-alanyl-D-glutamate + ADP + phosphate + H(+) [RHEA:16429]
Member: UDP-N-acetylglucosamine 1-carboxyvinyltransferase (EC 2.5.1.7). Genes: murA (EAH77_10565, A0A502GJ50)
  phosphoenolpyruvate + UDP-N-acetyl-alpha-D-glucosamine = UDP-N-acetyl-3-O-(1-carboxyvinyl)-alpha-D-glucosamine + phosphate [RHEA:18681]
Member: UDP-N-acetylmuramate--L-alanine ligase (EC 6.3.2.8). Genes: murC (EAH77_11680, A0A502GJ97)
  UDP-N-acetyl-alpha-D-muramate + L-alanine + ATP = UDP-N-acetyl-alpha-D-muramoyl-L-alanine + ADP + phosphate + H(+) [RHEA:23372]
Member: UDP-N-acetylmuramoyl-L-alanyl-D-glutamate--2,6-diaminopimelate ligase (EC 6.3.2.13). Genes: murE (EAH77_11650, A0A502GM72)
  UDP-N-acetyl-alpha-D-muramoyl-L-alanyl-D-glutamate + meso-2,6-diaminopimelate + ATP = UDP-N-acetyl-alpha-D-muramoyl-L-alanyl-gamma-D-glutamyl-meso-2,6-diaminopimelate + ADP + phosphate + H(+) [RHEA:23676]
Member: peptidoglycan glycosyltransferase (EC 2.4.99.28). Genes: EAH77_17895 (A0A502GDJ8), mtgA (EAH77_10640, A0A502GK75), EAH77_12005 (A0A502GKV3), ftsW (EAH77_11670, A0A502GLA4), pbpC (EAH77_07200, A0A502GM14), rodA (EAH77_04045, A0A502GQ42)
  [GlcNAc-(1->4)-Mur2Ac(oyl-L-Ala-gamma-D-Glu-L-Lys-D-Ala-D-Ala)](n)-di-trans,octa-cis-undecaprenyl diphosphate + beta-D-GlcNAc-(1->4)-Mur2Ac(oyl-L-Ala-gamma-D-Glu-L-Lys-D-Ala-D-Ala)-di-trans,octa-cis-undecaprenyl diphosphate = [GlcNAc-(1->4)-Mur2Ac(oyl-L-Ala-gamma-D-Glu-L-Lys-D-Ala-D-Ala)](n+1)-di-trans,octa-cis-undecaprenyl diphosphate + di-trans,octa-cis-undecaprenyl diphosphate + H(+) [RHEA:23708]
Member: UDP-N-acetylmuramoyl-tripeptide--D-alanyl-D-alanine ligase (EC 6.3.2.10). Genes: murF (EAH77_11655, A0A502GIG1)
  D-alanyl-D-alanine + UDP-N-acetyl-alpha-D-muramoyl-L-alanyl-gamma-D-glutamyl-meso-2,6-diaminopimelate + ATP = UDP-N-acetyl-alpha-D-muramoyl-L-alanyl-gamma-D-glutamyl-meso-2,6-diaminopimeloyl-D-alanyl-D-alanine + ADP + phosphate + H(+) [RHEA:28374]
Member: phospho-N-acetylmuramoyl-pentapeptide-transferase (EC 2.7.8.13). Genes: mraY (EAH77_11660, A0A502GKQ4)
  UDP-N-acetyl-alpha-D-muramoyl-L-alanyl-gamma-D-glutamyl-meso-2,6-diaminopimeloyl-D-alanyl-D-alanine + di-trans,octa-cis-undecaprenyl phosphate = di-trans,octa-cis-undecaprenyl diphospho-N-acetyl-alpha-D-muramoyl-L-alanyl-D-glutamyl-meso-2,6-diaminopimeloyl-D-alanyl-D-alanine + UMP [RHEA:28386]
Member: undecaprenyldiphospho-muramoylpentapeptide beta-N-acetylglucosaminyltransferase (EC 2.4.1.227). Genes: murG (EAH77_11675, A0A502GJW4)
  di-trans,octa-cis-undecaprenyl diphospho-N-acetyl-alpha-D-muramoyl-L-alanyl-D-glutamyl-meso-2,6-diaminopimeloyl-D-alanyl-D-alanine + UDP-N-acetyl-alpha-D-glucosamine = di-trans,octa-cis-undecaprenyl diphospho-[N-acetyl-alpha-D-glucosaminyl-(1->4)]-N-acetyl-alpha-D-muramoyl-L-alanyl-D-glutamyl-meso-2,6-diaminopimeloyl-D-alanyl-D-alanine + UDP + H(+) [RHEA:31227]
Other members. Genes: dacD (EAH77_24260, A0A502FXE2), EAH77_22850 (A0A502G4A6), murJ (EAH77_17495, A0A502GC28), ftsI (EAH77_11645, A0A502GJP4), mrdA (EAH77_06345, A0A502GLM2), EAH77_09100 (A0A502GM90), ftsI (EAH77_07690, A0A502GR17), EAH77_04055 (A0A502GSP0), mrdA (EAH77_04040, A0A502GSS8), EAH77_01475 (A0A502GSU3), EAH77_00555 (A0A502GTN3), EAH77_02315 (A0A502GTT4)
